Vancomycin resistance - Ligilactobacillus murinus
KEGG pathway lmur01502
Organism: Ligilactobacillus murinus (Prokaryotes > Bacteria > Bacilli > Ligilactobacillus)
Projected from a reference pathway through KEGG orthologs, so not all of it need apply to this organism.
Only part of this genome's gene assignments is listed here.
Class: Human Diseases > Drug resistance: antimicrobial

[Genes]
CPS94_04870: phospho-N-acetylmuramoyl-pentapeptide-transferase [K01000; EC 2.7.8.13]
CPS94_00495: alanine racemase [K01775; EC 5.1.1.1]
CPS94_05050: D-alanine--D-alanine ligase [K01921; EC 6.3.2.4]
CPS94_00405: UDP-N-acetylmuramoyl-tripeptide--D-alanyl-D-alanine ligase [K01929; EC 6.3.2.10]
murG (CPS94_04860): undecaprenyldiphospho-muramoylpentapeptide beta-N-acetylglucosaminyltransferase [K02563; EC 2.4.1.227]
CPS94_04995: D-alanyl-D-alanine dipeptidase [K08641; EC 3.4.13.22]
